One subsystem of EMBL GEMs Legionella feeleii WO 44C, a genome-scale metabolic model of Legionella feeleii WO 44C: 4 reactions and 1 gene.
The model file names no subsystems; reactions are grouped by the subsystem or pathway that their identifiers have in BiGG, VMH, KEGG or MetaCyc, so a group may be only a fragment of its pathway.

1. Benzoylsuccinyl-CoA thiolase
   CoA + 4 H+ + O-Succinylbenzoyl-CoA ⇌ Succinyl-CoA + Benzoyl-CoA  (cytosol)

2. Succinyl:benzoate CoA transferase
   4 H+ + Succinyl-CoA + Benzoate ⇌ Succinate + Benzoyl-CoA  (cytosol)

3. Benzaldehyde dehydrogenase, EC 1.2.1.29
   H2O + NAD+ + Benzaldehyde → 2 H+ + NADH + Benzoate  (cytosol)
   Genes: WP_058443275.1

4. VNDH 2, EC 1.2.1.64
   H2O + NAD+ + 4-Hydroxybenzaldehyde → 4-Hydroxybenzoate + 2 H+ + NADH  (cytosol)
   Genes: WP_058443275.1

Subsystem: Aromatic Compound degradation